# Lj0g3v0253889 targets (part 1 of 4)

Organism: Lotus japonicus
Source: PlantRegMap
Method: promoter scan with the factor's binding motif, no further support

Genes with the motif in their promoter (6680):
Lj4g3v3099230 Lj6g3v1887820 Lj0g3v0247499 Lj4g3v2978970 Lj4g3v0485920 Lj6g3v1880040 Lj0g3v0142839 Lj0g3v0098179 Lj0g3v0246309 Lj6g3v1463950 Lj4g3v1217140 Lj0g3v0126799 Lj5g3v0780800 Lj4g3v2034050 Lj5g3v0615860 Lj1g3v2419710 Lj4g3v0496780 Lj4g3v1388190 Lj3g3v1128970 Lj0g3v0035139 Lj1g3v1809890 Lj2g3v1644350 Lj4g3v2121690 Lj0g3v0047679 Lj3g3v3725490
Lj0g3v0054619 Lj1g3v4027090 Lj2g3v0621720 Lj3g3v0370400 Lj3g3v0129350 Lj0g3v0013949 Lj0g3v0134159 Lj0g3v0162229 Lj0g3v0005799 Lj1g3v3903040 Lj0g3v0199279 Lj0g3v0218669 Lj6g3v0466660 Lj1g3v2580760 Lj0g3v0191999 Lj2g3v0690170 Lj0g3v0270059 Lj1g3v0705360 Lj0g3v0072919 Lj0g3v0111549 Lj0g3v0286099 Lj5g3v0616160 Lj0g3v0239919 Lj1g3v1091230 Lj1g3v4752720
Lj4g3v0575250 Lj3g3v2809370 Lj2g3v0915030 Lj1g3v4920030 Lj5g3v1914030 Lj4g3v1037750 Lj3g3v2576820 Lj1g3v2624820 Lj0g3v0249289 Lj1g3v2093260 Lj2g3v2414980 Lj1g3v4752650 Lj5g3v2258390 Lj1g3v3904230 Lj3g3v1113610 Lj1g3v2431860 Lj4g3v2267410 Lj5g3v0186640 Lj2g3v0088990 Lj0g3v0019669 Lj3g3v0948880 Lj1g3v2953590 Lj3g3v0397280 Lj1g3v2139520 Lj5g3v1738160
Lj6g3v1559340 Lj4g3v0073530 Lj0g3v0111749 Lj1g3v0705440 Lj0g3v0042339 Lj0g3v0217739 Lj4g3v0341130 Lj3g3v0488380 Lj3g3v2042250 Lj1g3v2126220 Lj0g3v0260029 Lj6g3v1654300 Lj3g3v2664400 Lj0g3v0186249 Lj3g3v2693420 Lj1g3v4192290 Lj1g3v4763550 Lj3g3v1834120 Lj0g3v0241199 Lj5g3v2298140 Lj0g3v0164019 Lj1g3v4790900 Lj5g3v0348750 Lj0g3v0152429 Lj1g3v4565050
Lj1g3v0095320 Lj0g3v0050639 Lj2g3v0738550 Lj4g3v3114520 Lj1g3v3182470 Lj1g3v3964600 Lj2g3v2017380 Lj0g3v0042429 Lj2g3v2183270 Lj5g3v2166110 Lj5g3v0855870 Lj2g3v2013130 Lj6g3v2192230 Lj2g3v3084210 Lj0g3v0191459 Lj0g3v0002949 Lj0g3v0230219 Lj4g3v0843260 Lj4g3v2883300 Lj3g3v0565020 Lj3g3v2693020 Lj5g3v2246070 Lj0g3v0077109 Lj2g3v1670830 Lj4g3v0484760
Lj6g3v1077140 Lj1g3v0491040 Lj1g3v0450090 Lj2g3v2659330 Lj1g3v0246860 Lj1g3v3834220 Lj0g3v0150299 Lj5g3v1796930 Lj5g3v2258330 Lj1g3v4578530 Lj5g3v2060750 Lj5g3v0067760 Lj5g3v1203300 Lj5g3v0890560 Lj4g3v2371610 Lj0g3v0077169 Lj1g3v2581020 Lj4g3v0336170 Lj1g3v2977050 Lj3g3v1876070 Lj0g3v0004709 Lj0g3v0095569 Lj4g3v1895870 Lj0g3v0085079 Lj0g3v0186869
Lj3g3v3235400 Lj6g3v0920920 Lj1g3v4528550 Lj0g3v0076699 Lj2g3v0777000 Lj2g3v0039080 Lj4g3v2120460 Lj0g3v0134539 Lj2g3v0571610 Lj2g3v0658160 Lj4g3v2265170 Lj2g3v2974770 Lj1g3v0415770 Lj5g3v0975830 Lj2g3v3109540 Lj0g3v0018949 Lj1g3v4079400 Lj3g3v1957890 Lj3g3v0754940 Lj4g3v2313730 Lj1g3v4865550 Lj3g3v0527350 Lj0g3v0097549 Lj1g3v3833570 Lj2g3v0960420
Lj1g3v3390060 Lj5g3v1073850 Lj0g3v0259099 Lj4g3v1881320 Lj0g3v0047399 Lj0g3v0256679 Lj3g3v1993860 Lj0g3v0238029 Lj0g3v0099799 Lj6g3v1787880 Lj1g3v3704930 Lj0g3v0192019 Lj0g3v0166369 Lj3g3v3737700 Lj2g3v2326310 Lj4g3v1774690 Lj0g3v0158419 Lj0g3v0186139 Lj3g3v2718800 Lj4g3v0450170 Lj0g3v0126789 Lj0g3v0280449 Lj2g3v2511060 Lj3g3v2691710 Lj1g3v1638750
Lj3g3v1729150 Lj1g3v3218000 Lj0g3v0011249 Lj2g3v1817270 Lj3g3v1631660 Lj2g3v3019680 Lj4g3v2140170 Lj0g3v0157489 Lj1g3v1376660 Lj0g3v0287459 Lj5g3v2099640 Lj4g3v1330400 Lj3g3v2286550 Lj0g3v0045969 Lj4g3v0365710 Lj0g3v0128299 Lj0g3v0212309 Lj2g3v1985350 Lj0g3v0022889 Lj6g3v1269750 Lj0g3v0013499 Lj0g3v0145489 Lj4g3v1334900 Lj3g3v0336700 Lj5g3v2046070
Lj0g3v0233919 Lj0g3v0141079 Lj2g3v0632000 Lj0g3v0222579 Lj3g3v2320570 Lj2g3v2400280 Lj0g3v0077809 Lj1g3v2658230 Lj0g3v0071739 Lj2g3v2416030 Lj0g3v0032209 Lj0g3v0043459 Lj1g3v0809820 Lj2g3v0276590 Lj2g3v1985240 Lj0g3v0140499 Lj0g3v0131479 Lj4g3v0336830 Lj1g3v2597970 Lj5g3v1696800 Lj0g3v0277159 Lj4g3v0450440 Lj5g3v0890620 Lj0g3v0020609 Lj4g3v3002750
Lj3g3v3639850 Lj0g3v0140579 Lj2g3v1757220 Lj6g3v1049080 Lj3g3v2247100 Lj3g3v0618220 Lj0g3v0246649 Lj4g3v0755910 Lj5g3v1004280 Lj1g3v4753130 Lj5g3v0614420 Lj2g3v0920500 Lj0g3v0224219 Lj3g3v2272420 Lj3g3v0755110 Lj2g3v2125490 Lj0g3v0087779 Lj6g3v1629470 Lj5g3v0975580 Lj3g3v2341050 Lj3g3v1407370 Lj1g3v3918010 Lj2g3v1988660 Lj4g3v0335820 Lj2g3v0402990
Lj5g3v1359450 Lj3g3v3360750 Lj5g3v1015580 Lj0g3v0186789 Lj0g3v0121099 Lj0g3v0013829 Lj6g3v1995810 Lj3g3v1541390 Lj4g3v3015250 Lj1g3v1481890 Lj0g3v0227969 Lj5g3v2013820 Lj0g3v0118409 Lj0g3v0263649 Lj4g3v0336620 Lj5g3v0085160 Lj0g3v0121039 Lj0g3v0219489 Lj2g3v0604210 Lj5g3v1016940 Lj5g3v1774580 Lj3g3v0669160 Lj4g3v1286110 Lj4g3v0631170 Lj1g3v2254720
Lj3g3v1820810 Lj1g3v4515900 Lj3g3v3430220 Lj1g3v2584600 Lj0g3v0163939 Lj6g3v0930090 Lj1g3v3729360 Lj5g3v1015570 Lj0g3v0210419 Lj2g3v0604110 Lj1g3v1785980 Lj0g3v0274119 Lj1g3v0786100 Lj5g3v1914050 Lj4g3v1153100 Lj0g3v0268909 Lj1g3v2156570 Lj5g3v0975730 Lj6g3v1887830 Lj1g3v2125960 Lj6g3v0933450 Lj6g3v0524080 Lj0g3v0035409 Lj0g3v0185859 Lj1g3v0514170
Lj2g3v2183110 Lj5g3v1073710 Lj4g3v2692070 Lj3g3v0948650 Lj5g3v1724900 Lj1g3v4012900 Lj0g3v0160719 Lj0g3v0181679 Lj3g3v0615880 Lj1g3v1316860 Lj0g3v0278689 Lj0g3v0151969 Lj1g3v0705240 Lj0g3v0199569 Lj1g3v0884410 Lj5g3v0586540 Lj6g3v0937040 Lj0g3v0194659 Lj1g3v0589810 Lj1g3v1183390 Lj1g3v2580610 Lj0g3v0016429 Lj1g3v1526310 Lj2g3v0276740 Lj0g3v0038229
Lj1g3v2807980 Lj0g3v0047859 Lj0g3v0043889 Lj0g3v0056489 Lj6g3v0776020 Lj3g3v2807880 Lj3g3v0618110 Lj0g3v0252879 Lj3g3v1953300 Lj1g3v3948050 Lj0g3v0048289 Lj4g3v1154480 Lj3g3v3513440 Lj3g3v0460980 Lj5g3v1015480 Lj4g3v2081480 Lj0g3v0263979 Lj0g3v0021629 Lj0g3v0057629 Lj2g3v2661790 Lj0g3v0189569 Lj3g3v2210320 Lj3g3v0429500 Lj2g3v1292160 Lj6g3v1318560
Lj4g3v1330580 Lj4g3v1893240 Lj6g3v1089020 Lj4g3v0151590 Lj2g3v2974860 Lj1g3v4931700 Lj0g3v0189849 Lj0g3v0092219 Lj5g3v2166100 Lj3g3v0950450 Lj0g3v0072309 Lj0g3v0173499 Lj1g3v5062640 Lj0g3v0129499 Lj1g3v0047820 Lj0g3v0039249 Lj4g3v1389080 Lj0g3v0103489 Lj5g3v0724730 Lj4g3v2265230 Lj1g3v2611560 Lj2g3v2509020 Lj4g3v0879130 Lj3g3v0937790 Lj0g3v0277039
Lj1g3v3218020 Lj1g3v0269000 Lj4g3v0072440 Lj0g3v0227099 Lj3g3v0429240 Lj4g3v2730440 Lj3g3v0462000 Lj0g3v0068419 Lj0g3v0067059 Lj2g3v0091190 Lj0g3v0135139 Lj6g3v1008120 Lj0g3v0208179 Lj0g3v0206419 Lj6g3v0551690 Lj0g3v0119289 Lj3g3v0064480 Lj3g3v3085480 Lj0g3v0249009 Lj2g3v1643290 Lj1g3v2097260 Lj0g3v0188559 Lj0g3v0048449 Lj1g3v0112670 Lj6g3v2018670
Lj0g3v0097059 Lj2g3v1533040 Lj3g3v3725510 Lj2g3v2001820 Lj0g3v0142549 Lj3g3v3541720 Lj4g3v0484360 Lj5g3v0528660 Lj3g3v2480960 Lj0g3v0010989 Lj4g3v1833570 Lj0g3v0214879 Lj6g3v0938070 Lj2g3v0777330 Lj0g3v0105559 Lj1g3v1991620 Lj6g3v1392490 Lj0g3v0263039 Lj0g3v0057189 Lj0g3v0145479 Lj4g3v2501640 Lj0g3v0163769 Lj0g3v0198779 Lj3g3v1313790 Lj1g3v3979360
Lj0g3v0013939 Lj0g3v0154669 Lj3g3v1541190 Lj0g3v0075909 Lj0g3v0254929 Lj0g3v0118269 Lj0g3v0021459 Lj0g3v0131879 Lj4g3v2295520 Lj2g3v2855950 Lj1g3v4763920 Lj4g3v2963510 Lj0g3v0181099 Lj5g3v0659780 Lj0g3v0150809 Lj1g3v4485320 Lj0g3v0057809 Lj0g3v0226869 Lj4g3v2177100 Lj6g3v1333050 Lj3g3v0394870 Lj0g3v0079559 Lj0g3v0146649 Lj5g3v1206640 Lj0g3v0200339
Lj0g3v0039319 Lj4g3v2765490 Lj0g3v0078899 Lj0g3v0038149 Lj0g3v0086599 Lj3g3v3031050 Lj0g3v0156579 Lj1g3v2762480 Lj5g3v0308900 Lj0g3v0142789 Lj6g3v1753080 Lj0g3v0010939 Lj4g3v0510170 Lj0g3v0271259 Lj3g3v3376350 Lj0g3v0196009 Lj2g3v0044810 Lj0g3v0267089 Lj2g3v0740640 Lj5g3v0867080 Lj0g3v0169199 Lj0g3v0014199 Lj1g3v0084910 Lj1g3v2393270 Lj1g3v3329150
Lj0g3v0140219 Lj1g3v4515970 Lj4g3v1880570 Lj0g3v0214899 Lj0g3v0080499 Lj4g3v0073510 Lj4g3v1597120 Lj0g3v0279179 Lj1g3v4696560 Lj1g3v1842270 Lj2g3v0621260 Lj3g3v3337560 Lj1g3v1820900 Lj1g3v0318630 Lj2g3v0636650 Lj1g3v2953550 Lj4g3v2717160 Lj0g3v0258599 Lj0g3v0278669 Lj0g3v0241229 Lj0g3v0287939 Lj0g3v0242779 Lj0g3v0193569 Lj4g3v1259150 Lj0g3v0074489
Lj2g3v1377640 Lj4g3v0630810 Lj5g3v1412750 Lj6g3v0857770 Lj0g3v0288469 Lj1g3v1650190 Lj0g3v0056949 Lj3g3v2691740 Lj1g3v2227470 Lj2g3v0523400 Lj4g3v0473510 Lj0g3v0217169 Lj0g3v0006579 Lj0g3v0103009 Lj0g3v0032269 Lj4g3v0450100 Lj0g3v0106309 Lj1g3v2626220 Lj4g3v0644090 Lj0g3v0114019 Lj4g3v1658860 Lj2g3v1106410 Lj0g3v0155549 Lj0g3v0198949 Lj0g3v0225979
Lj0g3v0158309 Lj1g3v3418780 Lj3g3v1393750 Lj0g3v0264009 Lj0g3v0069659 Lj0g3v0018959 Lj0g3v0265029 Lj6g3v1691320 Lj1g3v2581110 Lj0g3v0163979 Lj2g3v2085470 Lj4g3v3099500 Lj0g3v0251319 Lj0g3v0280249 Lj1g3v4753160 Lj4g3v0620530 Lj3g3v1665820 Lj6g3v2192220 Lj2g3v2554850 Lj4g3v1658870 Lj3g3v2661910 Lj5g3v0526580 Lj0g3v0048649 Lj5g3v0710870 Lj3g3v1062510
Lj3g3v1378310 Lj5g3v2183660 Lj1g3v0129710 Lj6g3v2017500 Lj0g3v0041739 Lj1g3v2446030 Lj1g3v1079440 Lj0g3v0243399 Lj2g3v0635370 Lj4g3v1062220 Lj5g3v2258540 Lj1g3v2581030 Lj5g3v0998850 Lj2g3v1252610 Lj1g3v2942060 Lj2g3v0813140 Lj6g3v1093410 Lj3g3v3627840 Lj0g3v0090559 Lj3g3v0948640 Lj0g3v0148179 Lj5g3v1913870 Lj6g3v1753300 Lj0g3v0124919 Lj1g3v4578920
Lj0g3v0207669 Lj3g3v1238840 Lj5g3v1094990 Lj6g3v2218250 Lj1g3v0129600 Lj1g3v2611550 Lj0g3v0252349 Lj0g3v0150329 Lj0g3v0155159 Lj4g3v0998900 Lj5g3v0403740 Lj0g3v0063789 Lj1g3v3688880 Lj1g3v2682510 Lj3g3v3689950 Lj1g3v4680340 Lj0g3v0151639 Lj3g3v2341030 Lj2g3v1483010 Lj1g3v4895930 Lj1g3v2001820 Lj2g3v2974870 Lj4g3v0450150 Lj3g3v0938150 Lj4g3v0450420
Lj3g3v1297190 Lj0g3v0059749 Lj1g3v2977100 Lj0g3v0059539 Lj1g3v3075120 Lj0g3v0015359 Lj3g3v0755040 Lj2g3v0635850 Lj0g3v0136399 Lj0g3v0076969 Lj0g3v0073449 Lj3g3v1182280 Lj6g3v0440050 Lj5g3v1176790 Lj1g3v0050950 Lj0g3v0160109 Lj1g3v1559050 Lj3g3v1410700 Lj0g3v0074909 Lj1g3v0293690 Lj6g3v1028720 Lj1g3v4931120 Lj1g3v1785700 Lj0g3v0247899 Lj5g3v1533440
Lj4g3v2265250 Lj0g3v0168169 Lj0g3v0109949 Lj4g3v1428540 Lj3g3v3006140 Lj0g3v0169789 Lj0g3v0146849 Lj1g3v1787910 Lj0g3v0281589 Lj5g3v2216090 Lj0g3v0148619 Lj3g3v0755050 Lj6g3v1887840 Lj0g3v0109999 Lj4g3v0148810 Lj5g3v2288680 Lj3g3v0807650 Lj1g3v0775660 Lj4g3v2265240 Lj0g3v0047419 Lj0g3v0102689 Lj1g3v0318560 Lj0g3v0231749 Lj1g3v0450140 Lj5g3v2029430
Lj4g3v1719710 Lj4g3v0879060 Lj4g3v2575020 Lj2g3v0485950 Lj5g3v0471380 Lj5g3v0521130 Lj0g3v0046109 Lj5g3v1698920 Lj0g3v0218679 Lj5g3v0963110 Lj0g3v0057649 Lj0g3v0264979 Lj4g3v0484390 Lj0g3v0099789 Lj4g3v0365680 Lj4g3v0133560 Lj3g3v3236640 Lj5g3v0539660 Lj1g3v3182270 Lj6g3v0521600 Lj4g3v2917640 Lj1g3v3329590 Lj0g3v0217299 Lj3g3v2735080 Lj0g3v0134909
Lj0g3v0209469 Lj3g3v3541710 Lj0g3v0184569 Lj0g3v0220849 Lj0g3v0281489 Lj1g3v0094980 Lj0g3v0220369 Lj6g3v1065850 Lj0g3v0235059 Lj0g3v0217049 Lj1g3v1218980 Lj1g3v0705420 Lj6g3v0857930 Lj0g3v0020269 Lj1g3v0113000 Lj5g3v0670110 Lj1g3v4763510 Lj0g3v0263589 Lj3g3v1112910 Lj3g3v0893880 Lj0g3v0208419 Lj1g3v3716230 Lj4g3v1440780 Lj1g3v1686770 Lj1g3v4668140
Lj2g3v0766380 Lj1g3v4691720 Lj5g3v1207870 Lj0g3v0147669 Lj0g3v0080509 Lj0g3v0194409 Lj6g3v1693540 Lj1g3v4579100 Lj2g3v3188500 Lj0g3v0064049 Lj3g3v0797380 Lj1g3v4765000 Lj3g3v1113590 Lj0g3v0248999 Lj0g3v0266659 Lj5g3v2133790 Lj2g3v0300180 Lj0g3v0255719 Lj3g3v2901810 Lj1g3v3329340 Lj1g3v4714130 Lj0g3v0285049 Lj3g3v1441430 Lj4g3v1259110 Lj0g3v0095709
Lj6g3v0435110 Lj0g3v0135109 Lj1g3v5060810 Lj0g3v0229299 Lj0g3v0169459 Lj0g3v0183619 Lj0g3v0088469 Lj4g3v0987820 Lj2g3v3393220 Lj1g3v1720030 Lj1g3v0395890 Lj0g3v0185749 Lj1g3v1386500 Lj5g3v1598490 Lj0g3v0235339 Lj0g3v0033749 Lj1g3v2143340 Lj2g3v1988870 Lj6g3v0085420 Lj4g3v1635540 Lj0g3v0063949 Lj0g3v0110629 Lj1g3v4764720 Lj0g3v0270709 Lj0g3v0153669
Lj3g3v1113630 Lj0g3v0042239 Lj3g3v1131090 Lj0g3v0269399 Lj1g3v3330030 Lj0g3v0190609 Lj0g3v0155039 Lj0g3v0139049 Lj4g3v1388900 Lj3g3v1340290 Lj6g3v1549210 Lj0g3v0061659 Lj0g3v0161529 Lj0g3v0109039 Lj6g3v2192280 Lj1g3v2512630 Lj0g3v0153229 Lj5g3v1498300 Lj1g3v0948640 Lj5g3v0626500 Lj3g3v0932390 Lj5g3v2045870 Lj1g3v3368860 Lj0g3v0189199 Lj0g3v0014739
Lj1g3v1207800 Lj5g3v0309010 Lj0g3v0213189 Lj4g3v2020550 Lj4g3v2141360 Lj3g3v0129320 Lj3g3v3056860 Lj4g3v0189920 Lj1g3v3948190 Lj0g3v0245359 Lj0g3v0231989 Lj0g3v0231439 Lj1g3v4435420 Lj1g3v2100360 Lj0g3v0240959 Lj6g3v1693370 Lj0g3v0016299 Lj2g3v0911650 Lj5g3v0670530 Lj0g3v0073439 Lj5g3v0963060 Lj0g3v0137429 Lj0g3v0081599 Lj2g3v3339190 Lj2g3v0136350
Lj5g3v1548850 Lj0g3v0094679 Lj5g3v0404930 Lj0g3v0035349 Lj1g3v0411300 Lj4g3v3099220 Lj0g3v0073109 Lj0g3v0261859 Lj0g3v0255069 Lj4g3v2267600 Lj0g3v0247859 Lj5g3v1097080 Lj2g3v1979710 Lj3g3v1606140 Lj0g3v0282239 Lj2g3v0025890 Lj4g3v1412060 Lj0g3v0206819 Lj0g3v0093779 Lj2g3v2084400 Lj3g3v2285490 Lj3g3v0463500 Lj1g3v0841580 Lj3g3v3375960 Lj2g3v1172460
Lj4g3v1535000 Lj0g3v0068439 Lj5g3v0528980 Lj5g3v1062550 Lj0g3v0131669 Lj1g3v2806680 Lj2g3v2135990 Lj6g3v0777250 Lj1g3v3750620 Lj1g3v2584520 Lj5g3v2027180 Lj1g3v1222430 Lj4g3v1813510 Lj4g3v0654190 Lj0g3v0280699 Lj1g3v4729310 Lj0g3v0260099 Lj0g3v0014099 Lj1g3v3075100 Lj0g3v0121699 Lj3g3v1295860 Lj0g3v0103749 Lj5g3v0279370 Lj5g3v1853080 Lj4g3v0770840
Lj1g3v1112770 Lj0g3v0226349 Lj6g3v2006090 Lj6g3v1790930 Lj3g3v1131100 Lj5g3v2183810 Lj0g3v0162039 Lj4g3v2860640 Lj5g3v1548770 Lj0g3v0099589 Lj5g3v0509680 Lj0g3v0020969 Lj0g3v0119469 Lj0g3v0248049 Lj5g3v1497960 Lj3g3v2664340 Lj6g3v1693920 Lj0g3v0278749 Lj0g3v0015169 Lj5g3v0186680 Lj3g3v1581610 Lj5g3v1793420 Lj6g3v1093400 Lj0g3v0255449 Lj4g3v0388260
Lj3g3v0428410 Lj1g3v3137680 Lj3g3v0966280 Lj0g3v0193559 Lj0g3v0125259 Lj1g3v4998400 Lj5g3v0614680 Lj2g3v0638030 Lj6g3v1052430 Lj1g3v4103590 Lj4g3v0609900 Lj6g3v1693560 Lj6g3v1966460 Lj0g3v0153659 Lj6g3v1887880 Lj1g3v4404370 Lj1g3v1036320 Lj0g3v0117159 Lj6g3v1898140 Lj2g3v1659300 Lj2g3v2001460 Lj1g3v3902740 Lj1g3v3944900 Lj5g3v0308780 Lj3g3v1297250
Lj4g3v0620780 Lj0g3v0124809 Lj1g3v2942000 Lj4g3v1514840 Lj0g3v0189779 Lj1g3v2898480 Lj2g3v0276750 Lj6g3v2017370 Lj2g3v2124630 Lj3g3v3260400 Lj1g3v4690390 Lj0g3v0180159 Lj3g3v2576260 Lj1g3v0162580 Lj1g3v2036540 Lj1g3v2063100 Lj1g3v4485310 Lj0g3v0163059 Lj0g3v0063389 Lj1g3v3358730 Lj3g3v2908380 Lj6g3v1078160 Lj0g3v0193549 Lj2g3v2314950 Lj2g3v2793400
Lj5g3v1014970 Lj1g3v3206740 Lj0g3v0250379 Lj0g3v0272639 Lj6g3v1503520 Lj5g3v0196850 Lj6g3v2168660 Lj0g3v0117289 Lj0g3v0014429 Lj0g3v0125839 Lj3g3v0755190 Lj5g3v2288560 Lj3g3v3475640 Lj0g3v0226649 Lj1g3v1853310 Lj4g3v0450650 Lj4g3v1062290 Lj5g3v2111950 Lj1g3v1182200 Lj2g3v1802030 Lj0g3v0143749 Lj0g3v0109499 Lj5g3v1602340 Lj4g3v0153820 Lj6g3v1966340
Lj5g3v2045370 Lj4g3v0510080 Lj1g3v3075130 Lj1g3v3381330 Lj0g3v0120349 Lj0g3v0083629 Lj3g3v3690080 Lj4g3v1152960 Lj4g3v2172810 Lj1g3v3948100 Lj2g3v3021750 Lj1g3v2292800 Lj2g3v1574170 Lj4g3v0484790 Lj0g3v0098419 Lj3g3v0489470 Lj1g3v4763940 Lj0g3v0178739 Lj0g3v0124269 Lj0g3v0187329 Lj4g3v2951130 Lj0g3v0061619 Lj5g3v1004070 Lj0g3v0092229 Lj4g3v2119290
Lj6g3v0486210 Lj4g3v1213500 Lj5g3v1014870 Lj0g3v0199889 Lj3g3v0938080 Lj0g3v0043199 Lj4g3v2406420 Lj4g3v1389160 Lj6g3v2275160 Lj2g3v2902360 Lj1g3v0270420 Lj0g3v0022129 Lj0g3v0246319 Lj4g3v2096040 Lj5g3v0614250 Lj0g3v0022899 Lj4g3v0486130 Lj1g3v1318070 Lj0g3v0060689 Lj0g3v0193859 Lj4g3v1037680 Lj5g3v0108630 Lj5g3v0962550 Lj0g3v0119259 Lj0g3v0104209
Lj4g3v0496770 Lj0g3v0104609 Lj0g3v0075049 Lj1g3v3244560 Lj0g3v0187929 Lj0g3v0060409 Lj1g3v0244710 Lj5g3v0746930 Lj3g3v0424070 Lj1g3v2611630 Lj4g3v2214810 Lj0g3v0192639 Lj1g3v3891790 Lj1g3v0414610 Lj0g3v0209769 Lj2g3v1338860 Lj0g3v0019539 Lj2g3v2002020 Lj0g3v0083309 Lj4g3v2716980 Lj0g3v0017919 Lj0g3v0114579 Lj2g3v1647700 Lj3g3v2027310 Lj2g3v0635340
Lj1g3v3975650 Lj0g3v0048069 Lj2g3v1984460 Lj1g3v0465590 Lj4g3v0879180 Lj0g3v0083099 Lj0g3v0258929 Lj4g3v0119590 Lj6g3v1693490 Lj2g3v0484930 Lj2g3v3199560 Lj3g3v1314800 Lj0g3v0155239 Lj2g3v0167100 Lj4g3v0485610 Lj0g3v0255789 Lj4g3v0879050 Lj0g3v0101399 Lj4g3v2203620 Lj1g3v2994560 Lj0g3v0062999 Lj2g3v1984560 Lj3g3v2040170 Lj1g3v0579430 Lj3g3v1101700
Lj4g3v2140010 Lj2g3v3107380 Lj0g3v0140589 Lj0g3v0132419 Lj4g3v2091490 Lj1g3v2994520 Lj4g3v0462650 Lj3g3v2658830 Lj4g3v3020560 Lj0g3v0001569 Lj1g3v4317500 Lj6g3v0819080 Lj4g3v2214880 Lj4g3v1634180 Lj0g3v0266649 Lj0g3v0285449 Lj4g3v2023760 Lj4g3v1388630 Lj0g3v0142409 Lj2g3v0000050 Lj4g3v2754350 Lj4g3v1333600 Lj3g3v3006150 Lj1g3v2096030 Lj4g3v1388810
Lj3g3v1591670 Lj0g3v0049249 Lj0g3v0150819 Lj4g3v0770890 Lj0g3v0072989 Lj1g3v4106900 Lj0g3v0049469 Lj0g3v0023429 Lj1g3v1481780 Lj6g3v0156080 Lj0g3v0055519 Lj2g3v0092570 Lj0g3v0082769 Lj4g3v1934510 Lj4g3v1539390 Lj3g3v3527380 Lj0g3v0148939 Lj3g3v3640200 Lj4g3v1787160 Lj4g3v0843280 Lj0g3v0115139 Lj1g3v0270190 Lj0g3v0040899 Lj5g3v0391460 Lj0g3v0088099
Lj0g3v0203209 Lj0g3v0016839 Lj3g3v1981230 Lj3g3v1665810 Lj1g3v1222440 Lj0g3v0174519 Lj6g3v0180310 Lj1g3v0411520 Lj2g3v1437150 Lj6g3v0522770 Lj2g3v0523240 Lj6g3v2275180 Lj5g3v0710980 Lj1g3v4276570 Lj0g3v0151649 Lj2g3v1985200 Lj4g3v1389420 Lj0g3v0268529 Lj4g3v2655220 Lj4g3v0149430 Lj3g3v2575770 Lj3g3v3315960 Lj0g3v0184999 Lj0g3v0118619 Lj1g3v2623750
Lj0g3v0006209 Lj1g3v4434350 Lj0g3v0141119 Lj6g3v0762470 Lj4g3v1314990 Lj2g3v1024280 Lj3g3v0966100 Lj0g3v0050519 Lj1g3v3558150 Lj6g3v1077380 Lj5g3v1117270 Lj0g3v0076559 Lj0g3v0240309 Lj4g3v1399960 Lj0g3v0243639 Lj4g3v2265220 Lj0g3v0068509 Lj5g3v0308970 Lj0g3v0276499 Lj0g3v0167579 Lj0g3v0284199 Lj0g3v0100919 Lj5g3v1003530 Lj1g3v1786160 Lj2g3v0658220
Lj2g3v2279580 Lj6g3v0753250 Lj4g3v2917570 Lj2g3v1659550 Lj0g3v0198469 Lj4g3v1062130 Lj4g3v0363530 Lj0g3v0093669 Lj4g3v3014480 Lj1g3v2011900 Lj2g3v0000040 Lj4g3v0575620 Lj0g3v0193089 Lj1g3v4139420 Lj0g3v0274759 Lj3g3v1631910 Lj6g3v1067110 Lj1g3v5062480 Lj1g3v3631760 Lj0g3v0198019 Lj0g3v0020549 Lj0g3v0119599 Lj0g3v0205109 Lj4g3v1286120 Lj0g3v0191659
Lj5g3v0963070 Lj1g3v4647770 Lj0g3v0181289 Lj1g3v3847180 Lj5g3v2078240 Lj0g3v0057449 Lj2g3v0438880 Lj6g3v2116880 Lj3g3v3337610 Lj6g3v0898660 Lj2g3v0912020 Lj0g3v0061479 Lj4g3v2573960 Lj0g3v0197849 Lj1g3v0084890 Lj3g3v3261500 Lj3g3v3236720 Lj4g3v3014580 Lj1g3v4830450 Lj0g3v0276819 Lj1g3v5034940 Lj0g3v0125009 Lj4g3v2023950 Lj4g3v3113250 Lj0g3v0017319
Lj0g3v0222759 Lj6g3v0815590 Lj6g3v1018460 Lj4g3v1388440 Lj1g3v0839130 Lj0g3v0232339 Lj4g3v0386220 Lj0g3v0065419 Lj1g3v1527470 Lj0g3v0070729 Lj1g3v0841460 Lj1g3v4446810 Lj0g3v0102369 Lj0g3v0191809 Lj0g3v0260369 Lj0g3v0267829 Lj0g3v0185329 Lj2g3v2002240 Lj1g3v1785500 Lj0g3v0082759 Lj3g3v1603890 Lj0g3v0257659 Lj0g3v0067129 Lj1g3v1480640 Lj1g3v3022330
Lj6g3v0388020 Lj6g3v1722670 Lj0g3v0278429 Lj2g3v3245760 Lj1g3v0526490 Lj1g3v0052490 Lj6g3v0585810 Lj1g3v0095210 Lj6g3v1239550 Lj1g3v2036350 Lj2g3v3319020 Lj0g3v0109329 Lj0g3v0063989 Lj3g3v1393800 Lj4g3v1327680 Lj1g3v0705300 Lj3g3v2948650 Lj0g3v0149559 Lj3g3v1993830 Lj6g3v0574860 Lj3g3v3337550 Lj0g3v0132479 Lj6g3v1077980 Lj5g3v2166030 Lj0g3v0172769
Lj0g3v0136859 Lj2g3v3319030 Lj0g3v0012329 Lj4g3v0340660 Lj0g3v0159959 Lj0g3v0284209 Lj0g3v0178679 Lj0g3v0170309 Lj3g3v3085520 Lj1g3v1918070 Lj4g3v1388380 Lj1g3v2595930 Lj0g3v0279899 Lj0g3v0284789 Lj1g3v4565060 Lj0g3v0213949 Lj0g3v0236529 Lj3g3v1475660 Lj1g3v4790810 Lj0g3v0127149 Lj3g3v1422950 Lj4g3v3061530 Lj5g3v1015380 Lj3g3v2320750 Lj4g3v2603660
Lj5g3v1548760 Lj5g3v0473730 Lj1g3v0411360 Lj5g3v2013710 Lj3g3v1101760 Lj0g3v0083729 Lj0g3v0242639 Lj3g3v3079200 Lj1g3v4753100 Lj6g3v1092220 Lj0g3v0250889 Lj0g3v0248919 Lj0g3v0268169 Lj2g3v0192050 Lj0g3v0234399 Lj4g3v3112720 Lj4g3v2523910 Lj0g3v0184969 Lj5g3v1004080 Lj0g3v0131969 Lj2g3v0776810 Lj0g3v0054609 Lj1g3v3975190 Lj0g3v0090829 Lj0g3v0081289
Lj0g3v0271589 Lj1g3v1092680 Lj5g3v0293830 Lj4g3v0985590 Lj1g3v3024070 Lj2g3v1277370 Lj4g3v3099180 Lj0g3v0103019 Lj0g3v0096319 Lj0g3v0140489 Lj3g3v3053420 Lj4g3v1635450 Lj0g3v0102309 Lj1g3v1356820 Lj0g3v0181419 Lj2g3v2088410 Lj1g3v4554480 Lj0g3v0286479 Lj2g3v1194210 Lj1g3v2253680 Lj0g3v0123259 Lj0g3v0070989 Lj6g3v2274440 Lj2g3v2560010 Lj0g3v0143189
Lj3g3v1953470 Lj3g3v3032060 Lj0g3v0058499 Lj3g3v1896440 Lj4g3v2803800 Lj0g3v0142779 Lj4g3v0484520 Lj0g3v0265059 Lj1g3v4790680 Lj3g3v3261490 Lj0g3v0247349 Lj5g3v2029440 Lj1g3v2153450 Lj0g3v0013139 Lj0g3v0186089 Lj1g3v1787590 Lj6g3v1093580 Lj0g3v0155969 Lj0g3v0182379 Lj2g3v2002510 Lj2g3v0044950 Lj5g3v1939440 Lj4g3v0654280 Lj0g3v0248349 Lj1g3v1548850
Lj3g3v0966720 Lj1g3v4287650 Lj4g3v1983630 Lj1g3v0052080 Lj2g3v0533560 Lj1g3v4806360 Lj3g3v3639570 Lj1g3v1318350 Lj4g3v1333360 Lj2g3v2876150 Lj0g3v0056789 Lj2g3v1647670 Lj6g3v1693530 Lj6g3v0815600 Lj0g3v0229289 Lj1g3v2063090 Lj1g3v3891910 Lj0g3v0048269 Lj0g3v0010329 Lj6g3v0925900 Lj0g3v0076659 Lj1g3v2938530 Lj5g3v0878190 Lj0g3v0236029 Lj0g3v0006219
Lj1g3v2095920 Lj1g3v4753140 Lj2g3v3319260 Lj1g3v0593350 Lj4g3v0816670 Lj1g3v3172190 Lj0g3v0148789 Lj0g3v0127409 Lj0g3v0249979 Lj0g3v0142979 Lj1g3v0672150 Lj1g3v3981490 Lj3g3v2693330 Lj6g3v1934030 Lj0g3v0258489 Lj0g3v0167869 Lj2g3v0346240 Lj5g3v0900850 Lj1g3v2979240 Lj3g3v3541690 Lj2g3v1014160 Lj5g3v1426460 Lj3g3v0275690 Lj0g3v0154919 Lj0g3v0228469
Lj0g3v0047099 Lj2g3v0783700 Lj4g3v1725050 Lj3g3v3086170 Lj0g3v0244519 Lj0g3v0152039 Lj0g3v0150499 Lj1g3v3103800 Lj3g3v0421650 Lj2g3v2510030 Lj0g3v0212299 Lj3g3v3056820 Lj2g3v2974850 Lj0g3v0192299 Lj0g3v0210299 Lj6g3v0857800 Lj3g3v1064730 Lj4g3v2366280 Lj3g3v0824650 Lj0g3v0138469 Lj1g3v4730360 Lj1g3v1479430 Lj1g3v3232380 Lj4g3v1877090 Lj0g3v0171099
Lj2g3v0911670 Lj0g3v0076709 Lj4g3v0793350 Lj1g3v4668090 Lj2g3v0039200 Lj0g3v0143709 Lj0g3v0161159 Lj1g3v3835610 Lj0g3v0218489 Lj6g3v0184210 Lj0g3v0047989 Lj0g3v0056249 Lj5g3v1602190 Lj4g3v0298390 Lj2g3v2612000 Lj0g3v0105699 Lj0g3v0264969 Lj1g3v3053660 Lj3g3v0462010 Lj1g3v4528460 Lj0g3v0095559 Lj0g3v0126439 Lj0g3v0040649 Lj1g3v0411420 Lj6g3v0434000
Lj0g3v0121029 Lj2g3v2223010 Lj3g3v2316610 Lj0g3v0096639 Lj1g3v4515510 Lj0g3v0049899 Lj5g3v0539690 Lj6g3v1463930 Lj2g3v0635470 Lj1g3v4863100 Lj2g3v2125470 Lj6g3v1093280 Lj6g3v0524010 Lj3g3v1956740 Lj2g3v0878930 Lj2g3v0723250 Lj4g3v2313640 Lj4g3v0668020 Lj1g3v4931400 Lj1g3v0128840 Lj3g3v1128880 Lj0g3v0064129 Lj5g3v0711170 Lj3g3v1297230 Lj0g3v0079479
Lj3g3v3337630 Lj5g3v2112330 Lj4g3v2214990 Lj5g3v1131790 Lj6g3v0028870 Lj0g3v0275079 Lj0g3v0276589 Lj0g3v0092319 Lj0g3v0242619 Lj2g3v1014260 Lj1g3v0130100 Lj3g3v0424010 Lj2g3v1988650 Lj0g3v0286649 Lj5g3v1097030 Lj0g3v0244329 Lj4g3v1345710 Lj0g3v0061189 Lj0g3v0090879 Lj0g3v0042709 Lj0g3v0048099 Lj3g3v3453440 Lj1g3v4226850 Lj0g3v0275349 Lj0g3v0210589
Lj0g3v0066169 Lj0g3v0177059 Lj0g3v0244309 Lj2g3v0661720 Lj4g3v0783210 Lj0g3v0278889 Lj3g3v0030690 Lj0g3v0124579 Lj4g3v2253570 Lj5g3v2237550 Lj2g3v3339730 Lj5g3v0465960 Lj4g3v1388660 Lj0g3v0109709 Lj0g3v0022559 Lj0g3v0043689 Lj1g3v2268340 Lj0g3v0139409 Lj0g3v0080459 Lj6g3v1382200 Lj3g3v0719880 Lj6g3v1946330 Lj3g3v0719890 Lj0g3v0102789 Lj3g3v0669040
Lj0g3v0017359 Lj1g3v3443830 Lj3g3v1101600 Lj0g3v0242699 Lj5g3v0963220 Lj4g3v2120630 Lj6g3v1077620 Lj0g3v0003759 Lj0g3v0099299 Lj5g3v2088330 Lj4g3v0163990 Lj6g3v1915640 Lj0g3v0256729 Lj6g3v1050170 Lj2g3v1599670 Lj1g3v0268940 Lj5g3v1118350 Lj3g3v2661980 Lj6g3v1690540 Lj6g3v1931780 Lj4g3v1833620 Lj1g3v0841230 Lj0g3v0131649 Lj3g3v1113090 Lj0g3v0231759
Lj0g3v0179159 Lj0g3v0096339 Lj0g3v0263809 Lj3g3v0478040 Lj0g3v0083769 Ljmitog3v0000840 Lj3g3v0966060 Lj3g3v2735070 Lj0g3v0183759 Lj6g3v0561850 Lj5g3v0963140 Lj1g3v4093220 Lj5g3v2259720 Lj0g3v0123559 Lj0g3v0207849 Lj0g3v0064939 Lj0g3v0228059 Lj1g3v0095070 Lj5g3v2057440 Lj0g3v0090979 Lj4g3v0816850 Lj0g3v0059319 Lj0g3v0256509 Lj4g3v0485680 Lj4g3v1596990
Lj0g3v0022829 Lj3g3v0478220 Lj5g3v2153860 Lj0g3v0043989 Lj0g3v0034109 Lj3g3v3235420 Lj1g3v4226700 Lj5g3v1208430 Lj0g3v0147749 Lj0g3v0189519 Lj0g3v0157409 Lj0g3v0138179 Lj4g3v0450090 Lj0g3v0101849 Lj3g3v2315390 Lj2g3v0190540 Lj0g3v0059799 Lj3g3v1876200 Lj0g3v0115379 Lj2g3v2844820 Lj0g3v0157379 Lj3g3v2309740 Lj4g3v0177640 Lj0g3v0210259 Lj1g3v3580410
Lj0g3v0032149 Lj0g3v0076419 Lj0g3v0194359 Lj0g3v0024499 Lj2g3v3019690 Lj3g3v1128980 Lj5g3v2027240 Lj0g3v0251949 Lj1g3v4694390 Lj4g3v2618510 Lj0g3v0022669 Lj0g3v0193599 Lj3g3v0462080 Lj3g3v2315440 Lj1g3v1788160 Lj1g3v1147530 Lj3g3v2285480 Lj2g3v1022760 Lj4g3v2742920 Lj1g3v1968360 Lj6g3v1416990 Lj5g3v0508150 Lj0g3v0012359 Lj3g3v3336170 Lj1g3v3833980
Lj3g3v3613600 Lj0g3v0183479 Lj0g3v0243259 Lj1g3v2724940 Lj1g3v0415320 Lj1g3v4565000 Lj0g3v0102089 Lj6g3v1162930 Lj0g3v0022859 Lj3g3v3513700 Lj4g3v3019480 Lj0g3v0032659 Lj1g3v0050960 Lj0g3v0043879 Lj3g3v2477710 Lj0g3v0044149 Lj1g3v4434220 Lj1g3v0037710 Lj1g3v3116550 Lj1g3v1965100 Lj3g3v2027050 Lj0g3v0136949 Lj0g3v0190959 Lj0g3v0047259 Lj3g3v0938000
